Organism: Ostreococcus lucimarinus. PlantSEED functional roles with their genes and reactions; genes were assigned by protein similarity to curated Arabidopsis enzymes.

2-Keto-3-deoxy-D-manno-octulosonate-8-phosphate synthase (EC 2.5.1.55)
  genes: 31103
  H2O + Phosphoenolpyruvate + D-Arabinose5-phosphate => Phosphate + 3-Deoxy-D-manno-octulosonate8-phosphate
3-deoxy-manno-octulosonate cytidylyltransferase (EC 2.7.7.38)
  genes: 27757, 36315
  CTP + KDO => PPi + CMP-KDO
UDP-3-O-[3-hydroxymyristoyl] N-acetylglucosamine deacetylase (EC 3.5.1.108)
  genes: 10320
  H2O + UDP-3-O-(beta-hydroxymyristoyl)-N-acetylglucosamine <=> Acetate + UDP-3-O-(beta-hydroxymyristoyl)-D-glucosamine

PlantSEED subsystem: Lipid A biosynthesis.
Class: Lipids
MetaCyc pathways covered: Kdo transfer to lipid IVA I; lipid IVA biosynthesis; CMP-3-deoxy-D-manno-octulosonate biosynthesis